Pathway: Mismatch repair - Corynebacterium sphenisci
KEGG pathway csph03430
Organism: Corynebacterium sphenisci (Prokaryotes > Bacteria > Actinomycetota > Corynebacterium)
Genes are placed on KEGG's reference pathway by orthology. The organism may not use every step.
Class: Genetic Information Processing > Replication and repair

[Genes]
CSPHI_02500: ATP-dependent DNA helicase PcrA [K03657; EC 5.6.2.4]
CSPHI_02805: hypothetical protein [K03657; EC 5.6.2.4]
CSPHI_02815: ATP-dependent DNA helicase [K03657; EC 5.6.2.4]
CSPHI_08895: exodeoxyribonuclease VII large subunit [K03601; EC 3.1.11.6]
CSPHI_08900: hypothetical protein [K03602; EC 3.1.11.6]
CSPHI_11960: single-stranded DNA-binding protein [K03111]
CSPHI_07730: DNA polymerase III subunit alpha [K02337; EC 2.7.7.7]
CSPHI_00010: DNA polymerase III subunit beta [K02338; EC 2.7.7.7]
CSPHI_00585: hypothetical protein [K02343; EC 2.7.7.7]
CSPHI_03390: hypothetical protein [K02340; EC 2.7.7.7]
CSPHI_00910: hypothetical protein [K02341; EC 2.7.7.7]
CSPHI_00630: hypothetical protein [K02342; EC 2.7.7.7]
CSPHI_04495: DNA polymerase III subunit epsilon [K02342; EC 2.7.7.7]
CSPHI_04660: DNA polymerase III subunit epsilon [K02342; EC 2.7.7.7]
CSPHI_04500: DNA ligase [K01972; EC 6.5.1.2]
CSPHI_10470: hypothetical protein [K06223; EC 2.1.1.72]
